Organism: Physcomitrium patens
Source: MapMan bin assignment (PLAZA 5.0)

Genes assigned to this bin (3):
- LOC112286105 (large ribosomal subunit protein uL10c)
- LOC112279061 (large ribosomal subunit protein uL10c)
- Pp3c11_2850

MapMan bin: Protein biosynthesis > organelle machinery > plastidial ribosome > large ribosomal subunit proteome > component psRPL10 or mtRPL10
Identifier: 17.7.2.1.8
Parent bin: Protein biosynthesis > organelle machinery > plastidial ribosome > large ribosomal subunit proteome
